Peptidoglycan biosynthesis in Streptomyces genisteinicus

Class: Cell wall biogenesis. Proteins placed by automatic annotation (unreviewed entries).

Member: D-alanine--D-alanine ligase (EC 6.3.2.4). Genes: ddl (IAG43_23005, A0A7H0HY96)
  2 D-alanine + ATP = D-alanyl-D-alanine + ADP + phosphate + H(+) [RHEA:11224]
Member: UDP-N-acetylmuramate dehydrogenase (EC 1.3.1.98). Genes: murB (IAG43_18625, A0A7H0HW13)
  UDP-N-acetyl-alpha-D-muramate + NADP(+) = UDP-N-acetyl-3-O-(1-carboxyvinyl)-alpha-D-glucosamine + NADPH + H(+) [RHEA:12248]
Member: UDP-N-acetylmuramoyl-L-alanine--D-glutamate ligase (EC 6.3.2.9). Genes: murD (IAG43_07795, A0A7H0HQN6)
  UDP-N-acetyl-alpha-D-muramoyl-L-alanine + D-glutamate + ATP = UDP-N-acetyl-alpha-D-muramoyl-L-alanyl-D-glutamate + ADP + phosphate + H(+) [RHEA:16429]
Member: UDP-N-acetylglucosamine 1-carboxyvinyltransferase (EC 2.5.1.7). Genes: murA (IAG43_11815, A0A7H0HSN3)
  phosphoenolpyruvate + UDP-N-acetyl-alpha-D-glucosamine = UDP-N-acetyl-3-O-(1-carboxyvinyl)-alpha-D-glucosamine + phosphate [RHEA:18681]
Member: UDP-N-acetylmuramate--L-alanine ligase (EC 6.3.2.8). Genes: murC (IAG43_26100, A0A7H0HZT7)
  UDP-N-acetyl-alpha-D-muramate + L-alanine + ATP = UDP-N-acetyl-alpha-D-muramoyl-L-alanine + ADP + phosphate + H(+) [RHEA:23372]
Member: UDP-N-acetylmuramoyl-L-alanyl-D-glutamate--2,6-diaminopimelate ligase (EC 6.3.2.13). Genes: murE (IAG43_07810, A0A7H0HQN9)
  UDP-N-acetyl-alpha-D-muramoyl-L-alanyl-D-glutamate + meso-2,6-diaminopimelate + ATP = UDP-N-acetyl-alpha-D-muramoyl-L-alanyl-gamma-D-glutamyl-meso-2,6-diaminopimelate + ADP + phosphate + H(+) [RHEA:23676]
Member: UDP-N-acetylmuramoyl-tripeptide--D-alanyl-D-alanine ligase (EC 6.3.2.10). Genes: murF (IAG43_07805, A0A7H0HQN8)
  D-alanyl-D-alanine + UDP-N-acetyl-alpha-D-muramoyl-L-alanyl-gamma-D-glutamyl-meso-2,6-diaminopimelate + ATP = UDP-N-acetyl-alpha-D-muramoyl-L-alanyl-gamma-D-glutamyl-meso-2,6-diaminopimeloyl-D-alanyl-D-alanine + ADP + phosphate + H(+) [RHEA:28374]
Member: phospho-N-acetylmuramoyl-pentapeptide-transferase (EC 2.7.8.13). Genes: mraY (IAG43_07800, A0A7H0HQN7)
  UDP-N-acetyl-alpha-D-muramoyl-L-alanyl-gamma-D-glutamyl-meso-2,6-diaminopimeloyl-D-alanyl-D-alanine + di-trans,octa-cis-undecaprenyl phosphate = di-trans,octa-cis-undecaprenyl diphospho-N-acetyl-alpha-D-muramoyl-L-alanyl-D-glutamyl-meso-2,6-diaminopimeloyl-D-alanyl-D-alanine + UMP [RHEA:28386]
Member: undecaprenyldiphospho-muramoylpentapeptide beta-N-acetylglucosaminyltransferase (EC 2.4.1.227). Genes: murG (IAG43_07785, A0A7H0HQN4), murG (IAG43_33140, A0A7H0I4X2)
  di-trans,octa-cis-undecaprenyl diphospho-N-acetyl-alpha-D-muramoyl-L-alanyl-D-glutamyl-meso-2,6-diaminopimeloyl-D-alanyl-D-alanine + UDP-N-acetyl-alpha-D-glucosamine = di-trans,octa-cis-undecaprenyl diphospho-[N-acetyl-alpha-D-glucosaminyl-(1->4)]-N-acetyl-alpha-D-muramoyl-L-alanyl-D-glutamyl-meso-2,6-diaminopimeloyl-D-alanyl-D-alanine + UDP + H(+) [RHEA:31227]
Member: lipid II isoglutaminyl synthase (glutamine-hydrolyzing) (EC 6.3.5.13); glutaminase (EC 3.5.1.2). Genes: gatD (IAG43_03590, A0A7H0HNI2)
  beta-D-GlcNAc-(1->4)-Mur2Ac(oyl-L-Ala-gamma-D-Glu-L-Lys-D-Ala-D-Ala)-di-trans,octa-cis-undecaprenyl diphosphate + L-glutamine + ATP + H2O = beta-D-GlcNAc-(1->4)-Mur2Ac(oyl-L-Ala-D-isoglutaminyl-L-Lys-D-Ala-D-Ala)-di-trans,octa-cis-undecaprenyl diphosphate + L-glutamate + ADP + phosphate + H(+) [RHEA:57928]
  L-glutamine + H2O = L-glutamate + NH4(+) [RHEA:15889]
Member: lipid II isoglutaminyl synthase (glutamine-hydrolyzing) (EC 6.3.5.13). Genes: murT (IAG43_03585, A0A7H0HNI1)
  beta-D-GlcNAc-(1->4)-Mur2Ac(oyl-L-Ala-gamma-D-Glu-L-Lys-D-Ala-D-Ala)-di-trans,octa-cis-undecaprenyl diphosphate + L-glutamine + ATP + H2O = beta-D-GlcNAc-(1->4)-Mur2Ac(oyl-L-Ala-D-isoglutaminyl-L-Lys-D-Ala-D-Ala)-di-trans,octa-cis-undecaprenyl diphosphate + L-glutamate + ADP + phosphate + H(+) [RHEA:57928]
  beta-D-GlcNAc-(1->4)-Mur2Ac(oyl-L-Ala-gamma-D-O-P-Glu-L-Lys-D-Ala-D-Ala)-di-trans,octa-cis-undecaprenyl diphosphate + NH4(+) = beta-D-GlcNAc-(1->4)-Mur2Ac(oyl-L-Ala-D-isoglutaminyl-L-Lys-D-Ala-D-Ala)-di-trans,octa-cis-undecaprenyl diphosphate + phosphate + H(+) [RHEA:57932]
  beta-D-GlcNAc-(1->4)-Mur2Ac(oyl-L-Ala-gamma-D-Glu-L-Lys-D-Ala-D-Ala)-di-trans,octa-cis-undecaprenyl diphosphate + ATP = beta-D-GlcNAc-(1->4)-Mur2Ac(oyl-L-Ala-gamma-D-O-P-Glu-L-Lys-D-Ala-D-Ala)-di-trans,octa-cis-undecaprenyl diphosphate + ADP [RHEA:59488]
Other members. Genes: IAG43_08160 (A0A7H0HQU9), IAG43_09500 (A0A7H0HRI5), IAG43_18075 (A0A7H0HVR6), IAG43_19640 (A0A7H0HWJ1), IAG43_19730 (A0A7H0HWK6), IAG43_19930 (A0A7H0HWN9), IAG43_22360 (A0A7H0HXY2), IAG43_22365 (A0A7H0HXY3)
